Butanoate metabolism in Lachancea fermentati
Subsystem of ecModel_batch_improved (Yeast-Species-GEMs, ec_Lachancea_fermentati_GEM), a genome-scale metabolic model of Lachancea fermentati. It holds 17 reactions and 9 genes.

- 2-oxobutanoate + H+ + pyruvate -> pmet_r_0016 in the mitochondrion. 2-aceto-2-hydroxybutanoate synthase (arm), encoded by (A0A1G4MF93_LACFM and A0A1G4MA37_LACFM) or A0A1G4MA37_LACFM.
- pmet_r_0016 [mitochondrion] + 1.7253e-05 prot_A0A1G4MA37 [cytoplasm] + 1.7253e-05 prot_A0A1G4MF93 [cytoplasm] -> (S)-2-acetyl-2-hydroxybutanoate [mitochondrion] + CO2 [mitochondrion]. 2-aceto-2-hydroxybutanoate synthase (No1), encoded by A0A1G4MF93_LACFM and A0A1G4MA37_LACFM.
- pmet_r_0016 [mitochondrion] + 1.7253e-05 prot_A0A1G4MA37 [cytoplasm] -> (S)-2-acetyl-2-hydroxybutanoate [mitochondrion] + CO2 [mitochondrion]. 2-aceto-2-hydroxybutanoate synthase (No2), encoded by A0A1G4MA37_LACFM.
- H+ + 2 pyruvate -> pmet_r_0097 in the mitochondrion. acetolactate synthase (arm), encoded by (A0A1G4MF93_LACFM and A0A1G4MA37_LACFM) or A0A1G4MA37_LACFM.
- 3.4507e-05 prot_A0A1G4MA37 [cytoplasm] + 3.4507e-05 prot_A0A1G4MF93 [cytoplasm] + pmet_r_0097 [mitochondrion] -> 2-acetyllactic acid [mitochondrion] + CO2 [mitochondrion]. acetolactate synthase (No1), encoded by A0A1G4MF93_LACFM and A0A1G4MA37_LACFM.
- 3.4507e-05 prot_A0A1G4MA37 [cytoplasm] + pmet_r_0097 [mitochondrion] -> 2-acetyllactic acid [mitochondrion] + CO2 [mitochondrion]. acetolactate synthase (No2), encoded by A0A1G4MA37_LACFM.
- (R,R)-2,3-butanediol + NAD -> (R)-acetoin + H+ + NADH in the cytoplasm. (R,R)-butanediol dehydrogenase (EC 1.1.1.4), encoded by A0A1G4MCD4_LACFM.
- (R)-acetoin + H+ + NADH -> (R,R)-2,3-butanediol + NAD in the cytoplasm. (R,R)-butanediol dehydrogenase (reversible) (EC 1.1.1.4), encoded by A0A1G4MCD4_LACFM.
- 2-oxoglutarate + gamma-aminobutyrate -> L-glutamate + succinic semialdehyde in the cytoplasm. 4-aminobutyrate transaminase (EC 2.6.1.19), encoded by A0A1G4MKN8_LACFM.
- H+ + L-glutamate + 3.6075e-05 prot_A0A1G4MIR8 -> CO2 + gamma-aminobutyrate in the cytoplasm. glutamate decarboxylase (No1), encoded by A0A1G4MIR8_LACFM.
- H2O + NADP(+) + succinic semialdehyde -> 2 H+ + NADPH + succinate in the cytoplasm. succinate-semialdehyde dehydrogenase (NADP) (EC 1.2.1.16), encoded by A0A1G4MKC3_LACFM or A0A1G4MAA4_LACFM.
- 2 acetyl-CoA -> acetoacetyl-CoA + CoA in the cytoplasm. acetyl-CoA C-acetyltransferase (EC 2.3.1.9), encoded by A0A1G4MJJ4_LACFM.
- acetoacetyl-CoA + CoA -> 2 acetyl-CoA in the cytoplasm. acetyl-CoA C-acetyltransferase (reversible) (EC 2.3.1.9), encoded by A0A1G4MJJ4_LACFM.
- acetoacetyl-CoA + acetyl-CoA + H2O + 0.0041646 prot_A0A1G4M8P9 -> 3-hydroxy-3-methylglutaryl-CoA + CoA + H+ in the cytoplasm. hydroxymethylglutaryl CoA synthase (No1), encoded by A0A1G4M8P9_LACFM.
- 2 acetyl-CoA -> acetoacetyl-CoA + CoA in the mitochondrion. acetyl-CoA C-acetyltransferase (EC 2.3.1.9), encoded by A0A1G4MJJ4_LACFM.
- acetoacetyl-CoA + CoA -> 2 acetyl-CoA in the mitochondrion. acetyl-CoA C-acetyltransferase (reversible) (EC 2.3.1.9), encoded by A0A1G4MJJ4_LACFM.
- acetoacetyl-CoA [mitochondrion] + acetyl-CoA [mitochondrion] + H2O [mitochondrion] + 0.0041646 prot_A0A1G4M8P9 [cytoplasm] -> 3-hydroxy-3-methylglutaryl-CoA [mitochondrion] + CoA [mitochondrion] + H+ [mitochondrion]. hydroxymethylglutaryl CoA synthase (No1), encoded by A0A1G4M8P9_LACFM.

Genes: A0A1G4MCD4_LACFM, A0A1G4MKN8_LACFM, A0A1G4MJJ4_LACFM, A0A1G4MKC3_LACFM, A0A1G4MAA4_LACFM, A0A1G4MF93_LACFM, A0A1G4MA37_LACFM, A0A1G4MIR8_LACFM, A0A1G4M8P9_LACFM